Organism: Canis lupus familiaris

Receptors in cell-cell communication lists:
- ACVR1: listed by ConnectomeDB2025; inferred from the human pair; PMID 21102460
- ACVR2A: listed by ConnectomeDB2025; inferred from the human pair; PMID 28126904
- BMPR1A: listed by ConnectomeDB2025; inferred from the human pair; PMID 11241215, 28126904, 8006002
- BMPR1B: listed by ConnectomeDB2025; inferred from the human pair; PMID 11282024, 7811286, 8006002
- BMPR2: listed by ConnectomeDB2025; inferred from the human pair; PMID 28126904, 7644468, 7673243
- CDCP1: listed by ConnectomeDB2025; inferred from the human pair; PMID 31302030
- HJV: listed by ConnectomeDB2025; inferred from the human pair; PMID 18326817, 23029472
- MUSK: listed by ConnectomeDB2025; inferred from the human pair; PMID 27601729
- RGMA: listed by ConnectomeDB2025; inferred from the human pair; PMID 23029472
- RGMB: listed by ConnectomeDB2025; inferred from the human pair; PMID 15671031, 23029472

Ligand: BMP4